Organism: Cucumis sativus. PlantSEED functional roles with their genes and reactions; genes were assigned by protein similarity to curated Arabidopsis enzymes.

Anthranilate synthase, amidotransferase component (EC 4.1.3.27)
  genes: Cucsa.261670.1
  L-Glutamine + Chorismate => Pyruvate + L-Glutamate + H+ + Anthranilate
Anthranilate synthase, aminase component (EC 4.1.3.27)
  genes: Cucsa.136620.1, Cucsa.357360.1
  L-Glutamine + Chorismate => Pyruvate + L-Glutamate + H+ + Anthranilate
Anthranilate phosphoribosyltransferase (EC 2.4.2.18)
  genes: Cucsa.098530.1
  Anthranilate + PRPP => PPi + N-5-phosphoribosyl-anthranilate
Phosphoribosylanthranilate isomerase (EC 5.3.1.24)
  genes: Cucsa.368490.1
  N-5-phosphoribosyl-anthranilate <=> 1-(2-carboxyphenylamino)-1-deoxyribulose 5-phosphate
Indole-3-glycerol phosphate synthase (EC 4.1.1.48)
  genes: Cucsa.100200.1
  H+ + 1-(2-carboxyphenylamino)-1-deoxyribulose 5-phosphate => H2O + CO2 + Indoleglycerol phosphate
Tryptophan synthase beta chain (EC 4.2.1.20)
  genes: Cucsa.086020.1, Cucsa.356870.1
  L-Serine + indol => H2O + L-Tryptophan

PlantSEED subsystem: Tryptophan metabolism.
Class: Amino acids
MetaCyc pathways covered: L-tryptophan biosynthesis